Organism: Miscanthus sinensis
Source: MapMan bin assignment (PLAZA 5.0)

Genes assigned to this bin (2):
- Misin05G391500
- Misin06G399800

MapMan bin: RNA processing > RNA 3'-end processing > mRNA polyadenylation > Cleavage and Polyadenylation Specificity Factor (CPSF) complex > component Pfs2/FY
Identifier: 16.3.1.2.7
Parent bin: RNA processing > RNA 3'-end processing > mRNA polyadenylation > Cleavage and Polyadenylation Specificity Factor (CPSF) complex
